Nucleotide Metabolism in Kocuria flava HO 9041
Subsystem of EMBL GEMs Kocuria flava HO 9041, a genome-scale metabolic model of Kocuria flava HO 9041. It holds 3 reactions and 3 genes.
The model file names no subsystems; reactions are grouped by the subsystem or pathway that their identifiers have in BiGG, VMH, KEGG or MetaCyc, so a group may be only a fragment of its pathway.

- AMP + Inorganic triphosphate <-> ADP + Diphosphate in the cytosol. Adenylate kinase (Inorganic triphosphate) (EC 2.7.4.3), encoded by WP_058859346.1.
- ATP + Ammonium + UTP -> ADP + CTP + 2 H+ + Phosphate in the cytosol. CTP synthase  NH3 (EC 6.3.4.2), encoded by WP_058858526.1.
- H+ + H2O + 5-Methylcytosine <-> Ammonium + Thymine in the cytosol. 5-Methylcytosine aminohydrolase (EC 3.5.4.1), encoded by WP_083529512.1.

Genes: WP_058859346.1, WP_058858526.1, WP_083529512.1